UDP-alpha-D-glucuronate biosynthesis in Acetitomaculum ruminis DSM 5522

Class: Nucleotide-sugar biosynthesis. Proteins placed by automatic annotation (unreviewed entries).

Sub-pathway: UDP-alpha-D-glucuronate from UDP-alpha-D-glucose
Step 1 of 1: UDP-glucose 6-dehydrogenase (EC 1.1.1.22). Genes: SAMN05216249_11419 (A0A1I0ZAI2)
  UDP-alpha-D-glucose + 2 NAD(+) + H2O = UDP-alpha-D-glucuronate + 2 NADH + 3 H(+) [RHEA:23596]
